Organism: Cordyceps militaris CM01. Proteins placed by automatic annotation (unreviewed entries).

Sub-pathway: 5-aminolevulinate from glycine
Step 1 of 1: 5-aminolevulinate synthase (EC 2.3.1.37). Genes: CCM_01504 (G3J5D6)
  succinyl-CoA + glycine + H(+) = 5-aminolevulinate + CO2 + CoA [RHEA:12921]

Sub-pathway: coproporphyrinogen-III from 5-aminolevulinate
Step 1 of 4: porphobilinogen synthase (EC 4.2.1.24). Genes: CCM_00935 (G3J7A9)
  2 5-aminolevulinate = porphobilinogen + 2 H2O + H(+) [RHEA:24064]
Step 4 of 4: uroporphyrinogen decarboxylase (EC 4.1.1.37). Genes: CCM_06673 (G3JN72)
  uroporphyrinogen III + 4 H(+) = coproporphyrinogen III + 4 CO2 [RHEA:19865]
  uroporphyrinogen I + 4 H(+) = coproporphyrinogen I + 4 CO2 [RHEA:31239]

Sub-pathway: protoporphyrin-IX from protoporphyrinogen-IX
Step 1 of 1: protoporphyrinogen oxidase (EC 1.3.3.4). Genes: CCM_06985 (G3JLJ1)
  protoporphyrinogen IX + 3 O2 = protoporphyrin IX + 3 H2O2 [RHEA:25576]

Not placed at a step:
Other members. Genes: CCM_01233 (G3J3V1), CCM_01870 (G3J7Z9), CCM_07483 (G3JPY0), CCM_09407 (G3JU78)

Pathway: protoporphyrin-IX biosynthesis (porphyrin-containing compound metabolism) in Cordyceps militaris CM01.
